Lipoprotein biosynthesis (N-acyl transfer) in Propionicimonas paludicola

Class: Protein modification. Proteins placed by automatic annotation (unreviewed entries).

Member: apolipoprotein N-acyltransferase (EC 2.3.1.269). Genes: lnt (ATK74_1204, A0A2A9CQG5)
  N-terminal S-1,2-diacyl-sn-glyceryl-L-cysteinyl-[lipoprotein] + a glycerophospholipid = N-acyl-S-1,2-diacyl-sn-glyceryl-L-cysteinyl-[lipoprotein] + a 2-acyl-sn-glycero-3-phospholipid + H(+) [RHEA:48228]
